EMBL GEMs Geobacillus thermodenitrificans NG80 2: Transport
Organism: Geobacillus thermodenitrificans NG80 2
99 reactions and 105 genes.
The model file names no subsystems; reactions are grouped by the subsystem or pathway that their identifiers have in BiGG, VMH, KEGG or MetaCyc, so a group may be only a fragment of its pathway.

1. 2  hydroxymethyl phenol transport inout via proton symport (2HXMPt6)
   H+ [extracellular space] + 2 Hydroxymethyl phenol [extracellular space] <-> H+ [cytosol] + 2 Hydroxymethyl phenol [cytosol]

2. 2 Phosphoglycolate transport inout via proton symport (2PGLYCt6)
   H+ [extracellular space] + 2-Phosphoglycolate [extracellular space] <-> 2-Phosphoglycolate [cytosol] + H+ [cytosol]

3. L arabinitol transport via passive diffusion (ABTt_1)
   L Arabinitol [extracellular space] <-> L Arabinitol [cytosol]

4. N-Acetyl-D-glucosamine transport via PEP:Pyr PTS (ACGApts)
   Phosphoenolpyruvate [cytosol] + N-Acetyl-D-glucosamine [extracellular space] -> N-Acetyl-D-glucosamine 6-phosphate [cytosol] + Pyruvate [cytosol]
   Genes: GD3902_RS04410 [WP_008878796_1] and WP_011887060.1 and nagE [WP_029761005_1]

5. Agmatine/putrescine antiporter (periplasm) (AGMPTRCtpp)
   Putrescine [cytosol] + Agmatine [periplasm] <-> Agmatine [cytosol] + Putrescine [periplasm]
   Genes: WP_008879164.1 or WP_011888296.1

6. L-alanine transport via ABC system (ALAabc)
   ATP [cytosol] + H2O [cytosol] + L-Alanine [extracellular space] -> ADP [cytosol] + L-Alanine [cytosol] + H+ [cytosol] + Phosphate [cytosol]
   Genes: GD3902_RS11970 [WP_008880213_1] and GD3902_RS11965 [WP_008880214_1] and GD3902_RS11960 [WP_008880215_1] and GD3902_RS11975 [WP_011888126_1] and WP_035499339.1

7. L-arabinose transport via ABC system (ARBabc), EC 3.6.3.17
   ATP [cytosol] + H2O [cytosol] + L-Arabinose [extracellular space] -> ADP [cytosol] + L-Arabinose [cytosol] + H+ [cytosol] + Phosphate [cytosol]
   Genes: GD3902_RS17550 [WP_008880045_1] and GD3902_RS17560 [WP_008880047_1] and WP_011887522.1

8. L-arabinose transport via proton symport (ARBt2r)
   L-Arabinose [extracellular space] + H+ [extracellular space] <-> L-Arabinose [cytosol] + H+ [cytosol]
   Genes: GD3902_RS06900 [WP_008881198_1]

9. Arbutin transport via PEPPyr PTS (ARBTpts)
   Phosphoenolpyruvate [cytosol] + Arbutin [extracellular space] -> Arbutin 6-phosphate [cytosol] + Pyruvate [cytosol]

10. Beta Alanine transport in via proton symport (BALAt2r)
   Beta-Alanine [extracellular space] + H+ [extracellular space] -> Beta-Alanine [cytosol] + H+ [cytosol]
   Genes: WP_011887247.1

11. Butanesulfonate transport via ABC system (BUTSabc)
   ATP [cytosol] + H2O [cytosol] + Butanesulfonate [extracellular space] -> ADP [cytosol] + H+ [cytosol] + Phosphate [cytosol] + Butanesulfonate [cytosol]

12. Calcium efflux  via ABC system (CA2abc1), EC 3.6.3, 3.6.3.8
   ATP [cytosol] + Calcium [cytosol] + H2O [cytosol] -> ADP [cytosol] + H+ [cytosol] + Phosphate [cytosol] + Calcium [extracellular space]
   Genes: WP_008878647.1

13. Calcium transport inout via proton antiporter (CAt4)
   Calcium [cytosol] + H+ [extracellular space] <-> H+ [cytosol] + Calcium [extracellular space]
   Genes: cax [WP_011886757_1]

14. Cadminum transport out via antiport (CD2t4)
   Cadmium [cytosol] + H+ [extracellular space] + Potassium [extracellular space] -> H+ [cytosol] + Potassium [cytosol] + Cadmium [extracellular space]
   Genes: WP_008879454.1

15. Oligo-cellulose (6) transport via ABC system (CEL6abc)
   ATP [cytosol] + H2O [cytosol] + Cellulose (n=6 repeating units) [extracellular space] -> ADP [cytosol] + H+ [cytosol] + Phosphate [cytosol] + Cellulose (n=6 repeating units) [cytosol]

16. Choline sulfate transport in via ABC system (CHOLSabc_1)
   ATP [cytosol] + H2O [cytosol] + Choline sulfate [extracellular space] -> ADP [cytosol] + H+ [cytosol] + Phosphate [cytosol] + Choline sulfate [cytosol]

17. Citrate transport in via Ni complex (CITt12)
   Citrate [extracellular space] + H+ [extracellular space] + Nickel [extracellular space] -> Citrate [cytosol] + H+ [cytosol] + Nickel [cytosol]

18. Cobalt transport via ABC system (COabc)
   ATP [cytosol] + H2O [cytosol] + Co2+ [extracellular space] -> ADP [cytosol] + Co2+ [cytosol] + H+ [cytosol] + Phosphate [cytosol]
   Genes: (GD3902_RS06050 [WP_008881620_1] and GD3902_RS06055 [WP_008881621_1]) or (WP_008880150.1 and WP_008880151.1 and WP_008880152.1) or (GD3902_RS08450 [WP_008881916_1] and WP_011886631.1 and GD3902_RS08440 [WP_011886632_1])

19. Copper export via ATPase (Cut1), EC 3.6.3.4
   ATP [cytosol] + Cu2+ [cytosol] + H2O [cytosol] -> ADP [cytosol] + H+ [cytosol] + Phosphate [cytosol] + Cu2+ [extracellular space]
   Genes: copZ [WP_008879168_1] or WP_008879169.1

20. D-alanine transport via proton symport (DALAt2r)
   D-Alanine [extracellular space] + H+ [extracellular space] <-> D-Alanine [cytosol] + H+ [cytosol]
   Genes: WP_008879164.1 or WP_011886725.1

21. Dodecanoate transport via proton symport (DDCAt2pp)
   Dodecanoate (n-C12:0) [periplasm] + H+ [periplasm] -> Dodecanoate (n-C12:0) [cytosol] + H+ [cytosol]

22. Dihydroxyacetone transport via facilitated diffusion (DHAt)
   Dihydroxyacetone [extracellular space] <-> Dihydroxyacetone [cytosol]

23. Dipeptide transport via ABC system  cgly (DIPEPabc15)
   ATP [cytosol] + H2O [cytosol] + Cys-Gly [extracellular space] -> ADP [cytosol] + Cys-Gly [cytosol] + H+ [cytosol] + Phosphate [cytosol]
   Genes: GD3902_RS05215 [WP_008878973_1] and opp3C [WP_008878974_1] and opp3b [WP_008878975_1] and GD3902_RS05230 [WP_029761526_1]

24. D-serine transport via proton symport (DSERt2)
   H+ [extracellular space] + D-Serine [extracellular space] <-> H+ [cytosol] + D-Serine [cytosol]
   Genes: WP_008879164.1

25. Ethanesulfonate transport via ABC system (ETHSabc)
   ATP [cytosol] + H2O [cytosol] + Ethanesulfonate [extracellular space] -> ADP [cytosol] + H+ [cytosol] + Phosphate [cytosol] + Ethanesulfonate [cytosol]

26. Iron (II) transport via ABC system (FE2abc)
   ATP [cytosol] + H2O [cytosol] + Fe2+ [extracellular space] -> ADP [cytosol] + Fe2+ [cytosol] + H+ [cytosol] + Phosphate [cytosol]
   Genes: GD3902_RS02195 [WP_008879390_1] or feoB [WP_011887502_1] or WP_011887904.1 or (GD3902_RS02195 [WP_008879390_1] and GD3902_RS02190 [WP_011887275_1])

27. Iron  III  dicitrate transport via ABC system (FEDCabc)
   ATP [cytosol] + H2O [cytosol] + 2 Citrate [extracellular space] + Fe3+ [extracellular space] -> ADP [cytosol] + 2 Citrate [cytosol] + Fe3+ [cytosol] + H+ [cytosol] + Phosphate [cytosol]
   Genes: GD3902_RS02240 [WP_008879400_1] and WP_011887270.1 and WP_041264380.1

28. D-fructose transport via PEP:Pyr PTS (FRUpts)
   Phosphoenolpyruvate [cytosol] + D-Fructose [extracellular space] -> D-Fructose 1-phosphate [cytosol] + Pyruvate [cytosol]
   Genes: WP_011887495.1 or (GD3902_RS04410 [WP_008878796_1] and WP_011887060.1 and WP_011887495.1)

29. Fumarate reversible transport via symport (FUMt2r)
   Fumarate [extracellular space] + H+ [extracellular space] <-> Fumarate [cytosol] + H+ [cytosol]
   Genes: WP_011886826.1

30. D galactose transport in via proton symport (GALt2)
   D-Galactose [extracellular space] + H+ [extracellular space] -> D-Galactose [cytosol] + H+ [cytosol]
   Genes: GD3902_RS06900 [WP_008881198_1]

31. Galactitol transport via PEP:Pyr PTS (GALTpts)
   Phosphoenolpyruvate [cytosol] + Galactitol [extracellular space] -> Galactitol 1-phosphate [cytosol] + Pyruvate [cytosol]

32. D-galacturonate transport via proton symport, reversible (GALURt2r)
   D-Galacturonate [extracellular space] + H+ [extracellular space] <-> D-Galacturonate [cytosol] + H+ [cytosol]
   Genes: WP_008880585.1

33. D-glucosamine transport via PEP:Pyr PTS (GAMpts)
   Phosphoenolpyruvate [cytosol] + D-Glucosamine [extracellular space] -> D-Glucosamine 6-phosphate [cytosol] + Pyruvate [cytosol]
   Genes: GD3902_RS04410 [WP_008878796_1] and WP_008880769.1 and WP_011887060.1

34. D gluconate transport via proton symport (GLCNt2ir)
   H+ [extracellular space] + D Gluconate [extracellular space] -> H+ [cytosol] + D Gluconate [cytosol]
   Genes: WP_011887549.1

35. D-gluconate transport via proton symport, reversible (GLCNt2r)
   D-Gluconate [extracellular space] + H+ [extracellular space] <-> D-Gluconate [cytosol] + H+ [cytosol]
   Genes: WP_011887549.1

36. D-glucose transport via PEP:Pyr PTS (GLCpts)
   Phosphoenolpyruvate [cytosol] + D-Glucose [extracellular space] -> D-Glucose 6-phosphate [cytosol] + Pyruvate [cytosol]
   Genes: GD3902_RS04410 [WP_008878796_1] and WP_008878797.1 and WP_011887060.1

37. D-glucuronate transport via proton symport, reversible (GLCURt2r)
   D-Glucuronate [extracellular space] + H+ [extracellular space] <-> D-Glucuronate [cytosol] + H+ [cytosol]
   Genes: WP_008880585.1

38. L-glutamine transport via ABC system (GLNabc), EC 3.6.3.21
   ATP [cytosol] + H2O [cytosol] + L-Glutamine [extracellular space] -> ADP [cytosol] + L-Glutamine [cytosol] + H+ [cytosol] + Phosphate [cytosol]
   Genes: WP_011888432.1 and GD3902_RS09500 [WP_011888433_1] and WP_029761042.1

39. L-glutamate transport via ABC system (GLUabc), EC 3.6.3.21
   ATP [cytosol] + H2O [cytosol] + L-Glutamate [extracellular space] -> ADP [cytosol] + L-Glutamate [cytosol] + H+ [cytosol] + Phosphate [cytosol]
   Genes: GD3902_RS09505 [WP_008880777_1] and GD3902_RS09500 [WP_011888433_1]

40. L glutamate transport via proton symport  reversible (GLUt2r)
   L-Glutamate [extracellular space] + H+ [extracellular space] <-> L-Glutamate [cytosol] + H+ [cytosol]
   Genes: GD3902_RS14965 [WP_008879829_1] or WP_081432661.1

41. Na+/glutamate symport (GLUt4)
   L-Glutamate [extracellular space] + Sodium [extracellular space] -> L-Glutamate [cytosol] + Sodium [cytosol]
   Genes: WP_011886717.1 or WP_081432661.1

42. Glycine betaine transport via proton symport, reversible (GLYBt2r)
   Glycine betaine [extracellular space] + H+ [extracellular space] <-> Glycine betaine [cytosol] + H+ [cytosol]
   Genes: GD3902_RS02995 [WP_029760503_1]

43. Sn-Glycerol 3-phosphate transport via ABC system (GLYC3Pabc), EC 3.6.3.20
   ATP [cytosol] + H2O [cytosol] + Glycerol 3-phosphate [extracellular space] -> ADP [cytosol] + Glycerol 3-phosphate [cytosol] + H+ [cytosol] + Phosphate [cytosol]
   Genes: GD3902_RS05635 [WP_008879065_1] and GD3902_RS05640 [WP_008879066_1] and GD3902_RS06005 [WP_008881611_1] and WP_011886899.1

44. Hexadecanoate transport via proton symport (HDCAt2pp)
   H+ [periplasm] + Hexadecanoate (n-C16:0) [periplasm] -> H+ [cytosol] + Hexadecanoate (n-C16:0) [cytosol]
   Genes: WP_011886755.1

45. Hexanesulfonate transport via ABC system (HEXSabc)
   ATP [cytosol] + H2O [cytosol] + Hexanesulfonate [extracellular space] -> ADP [cytosol] + H+ [cytosol] + Phosphate [cytosol] + Hexanesulfonate [cytosol]

46. Mercury transport (HGt)
   Hg2+ [extracellular space] <-> Hg2+ [cytosol]
   Genes: WP_011887424.1

47. L histidine reversible transport via proton symport (HISt2r)
   H+ [extracellular space] + L-Histidine [extracellular space] <-> H+ [cytosol] + L-Histidine [cytosol]
   Genes: WP_011886649.1 or WP_011888296.1

48. Hydroquinone transport inout via proton symport (HQNt6)
   H+ [extracellular space] + Hydroquinone [extracellular space] <-> H+ [cytosol] + Hydroquinone [cytosol]

49. L-isoleucine transport via ABC system (ILEabc)
   ATP [cytosol] + H2O [cytosol] + L-Isoleucine [extracellular space] -> ADP [cytosol] + H+ [cytosol] + L-Isoleucine [cytosol] + Phosphate [cytosol]
   Genes: GD3902_RS11970 [WP_008880213_1] and GD3902_RS11965 [WP_008880214_1] and GD3902_RS11960 [WP_008880215_1] and GD3902_RS11975 [WP_011888126_1] and WP_035499339.1

50. L isoleucine reversible transport via proton symport (ILEt2r)
   H+ [extracellular space] + L-Isoleucine [extracellular space] <-> H+ [cytosol] + L-Isoleucine [cytosol]
   Genes: WP_011888304.1

51. Isethionate transport via ABC system (ISTNTabc)
   ATP [cytosol] + H2O [cytosol] + Isethionate [extracellular space] -> ADP [cytosol] + H+ [cytosol] + Phosphate [cytosol] + Isethionate [cytosol]

52. Potassium transport via uniport (facilitated diffusion) (Kt1)
   Potassium [extracellular space] -> Potassium [cytosol]
   Genes: WP_011888103.1

53. L-leucine transport via ABC system (LEUabc)
   ATP [cytosol] + H2O [cytosol] + L-Leucine [extracellular space] -> ADP [cytosol] + H+ [cytosol] + L-Leucine [cytosol] + Phosphate [cytosol]
   Genes: GD3902_RS11970 [WP_008880213_1] and GD3902_RS11965 [WP_008880214_1] and GD3902_RS11960 [WP_008880215_1] and GD3902_RS11975 [WP_011888126_1] and WP_035499339.1

54. L leucine reversible transport via proton symport (LEUt2r)
   H+ [extracellular space] + L-Leucine [extracellular space] <-> H+ [cytosol] + L-Leucine [cytosol]
   Genes: WP_011888304.1

55. L lysine transport out via proton antiport reversible (LYSt3r)
   L-Lysine [cytosol] + H+ [extracellular space] -> H+ [cytosol] + L-Lysine [extracellular space]
   Genes: WP_008880988.1 or WP_011887374.1

56. L malate reversible transport via proton symport (MALt2r)
   H+ [extracellular space] + L-Malate [extracellular space] <-> H+ [cytosol] + L-Malate [cytosol]
   Genes: WP_011886826.1

57. Malate transport via diffusion (periplasm to cytosol) (MALtpp)
   H+ [periplasm] + L-Malate [periplasm] <-> H+ [cytosol] + L-Malate [cytosol]

58. Maltose transport via ABC system (MALTabc), EC 3.6.3.19
   ATP [cytosol] + H2O [cytosol] + Maltose [extracellular space] -> ADP [cytosol] + H+ [cytosol] + Maltose [cytosol] + Phosphate [cytosol]
   Genes: GD3902_RS05635 [WP_008879065_1] and GD3902_RS05640 [WP_008879066_1] and GD3902_RS06005 [WP_008881611_1] and WP_011886899.1

59. Maltotriose transport via ABC system (MALTTRabc), EC 3.6.3
   ATP [cytosol] + H2O [cytosol] + Maltotriose [extracellular space] -> ADP [cytosol] + H+ [cytosol] + Maltotriose [cytosol] + Phosphate [cytosol]

60. L-methionine transport via ABC system (METabc)
   ATP [cytosol] + H2O [cytosol] + L-Methionine [extracellular space] -> ADP [cytosol] + H+ [cytosol] + L-Methionine [cytosol] + Phosphate [cytosol]
   Genes: (WP_008879372.1 and GD3902_RS02105 [WP_011887284_1] and GD3902_RS02100 [WP_011887285_1]) or (GD3902_RS11575 [WP_008880233_1] and GD3902_RS11570 [WP_008880234_1] and WP_011888139.1)

61. L methionine S oxide transport via ABC system (METSabc)
   ATP [cytosol] + H2O [cytosol] + L Methionine S oxide [extracellular space] -> ADP [cytosol] + H+ [cytosol] + Phosphate [cytosol] + L Methionine S oxide [cytosol]
   Genes: GD3902_RS11575 [WP_008880233_1] and GD3902_RS11570 [WP_008880234_1] and WP_011888139.1

62. Magnesium transport via ABC system (MG2abc), EC 3.6.3.2
   ATP [cytosol] + H2O [cytosol] + Magnesium [extracellular space] -> ADP [cytosol] + H+ [cytosol] + Magnesium [cytosol] + Phosphate [cytosol]
   Genes: GD3902_RS01725 [WP_008879295_1]

63. Magnesium transport in/out via permease (no H+) (MGt5)
   Magnesium [extracellular space] -> Magnesium [cytosol]
   Genes: WP_008879274.1 or corA [WP_011887069_1]

64. Manganese transport via ABC system (MNabc), EC 3.6.3.35
   ATP [cytosol] + H2O [cytosol] + Mn2+ [extracellular space] -> ADP [cytosol] + H+ [cytosol] + Mn2+ [cytosol] + Phosphate [cytosol]
   Genes: GD3902_RS12575 [WP_011888020_1] or (WP_008879885.1 and WP_011887822.1)

65. Mannitol transport via PEP:Pyr PTS (MNLpts)
   Phosphoenolpyruvate [cytosol] + D-Mannitol [extracellular space] -> D-Mannitol 1-phosphate [cytosol] + Pyruvate [cytosol]
   Genes: GD3902_RS04410 [WP_008878796_1] and WP_011887060.1 and WP_011887558.1

66. Ammonia ireversible transport (periplasm) (NH4tpp_1)
   H+ [periplasm] + Ammonium [periplasm] -> H+ [cytosol] + Ammonium [cytosol]
   Genes: WP_041264377.1

67. Nitrite transport out via proton antiport (NO2t3)
   Nitrite [cytosol] + H+ [extracellular space] -> H+ [cytosol] + Nitrite [extracellular space]
   Genes: GD3902_RS05435 [WP_008879020_1]

68. Nitrate transport in via nitrite antiport (NO3t7)
   Nitrite [cytosol] + Nitrate [extracellular space] -> Nitrate [cytosol] + Nitrite [extracellular space]
   Genes: GD3902_RS05435 [WP_008879020_1]

69. Ornithine transport in via proton symport (ORNt2)
   H+ [extracellular space] + L Ornithine [extracellular space] -> H+ [cytosol] + L Ornithine [cytosol]
   Genes: WP_008878828.1

70. Pdima translocase (PDIMAT)
   Phthiocerol dimycocerosate A (Mtb) [cytosol] -> Phthiocerol dimycocerosate A (Mtb) [extracellular space]

71. L phenylalanine reversible transport via proton symport (PHEt2r)
   H+ [extracellular space] + L-Phenylalanine [extracellular space] <-> H+ [cytosol] + L-Phenylalanine [cytosol]
   Genes: WP_011888296.1

72. Phosphate transport in/out via three Na+ symporter (PIt7)
   3 Sodium [extracellular space] + Phosphate [extracellular space] -> 3 Sodium [cytosol] + Phosphate [cytosol]
   Genes: WP_011887839.1

73. O Phospho L serine transport in via proton symport (PSER_Lt6)
   H+ [extracellular space] + O-Phospho-L-serine [extracellular space] <-> H+ [cytosol] + O-Phospho-L-serine [cytosol]

74. Raffinose transport in via proton symport (RAFFINt2)
   H+ [extracellular space] + Raffinose [extracellular space] -> H+ [cytosol] + Raffinose [cytosol]

75. Riboflavin transport in via proton symport (RIBFLVt2)
   H+ [extracellular space] + Riboflavin [extracellular space] -> H+ [cytosol] + Riboflavin [cytosol]
   Genes: GD3902_RS00520 [WP_008880192_1]

76. L serine reversible transport via proton symport (SERt2r)
   H+ [extracellular space] + L-Serine [extracellular space] <-> H+ [cytosol] + L-Serine [cytosol]
   Genes: WP_008879164.1

77. SKMt2
   H+ [extracellular space] + Shikimate [extracellular space] <-> H+ [cytosol] + Shikimate [cytosol]
   Genes: WP_011887635.1

78. Sulfate transport in via proton symport (SO4t2)
   H+ [extracellular space] + Sulfate [extracellular space] -> H+ [cytosol] + Sulfate [cytosol]
   Genes: GD3902_RS06930 [WP_008881205_1]

79. Spermidine transport via ABC system (SPMDabc), EC 3.6.3.31
   ATP [cytosol] + H2O [cytosol] + Spermidine [extracellular space] -> ADP [cytosol] + H+ [cytosol] + Phosphate [cytosol] + Spermidine [cytosol]
   Genes: WP_008879050.1 and GD3902_RS05570 [WP_008879051_1] and WP_008879052.1 and WP_049756675.1

80. Sulfur diffusion (St)
   Sulfur [extracellular space] <-> Sulfur [cytosol]
   Genes: none (spontaneous)

81. Sucrose transport via PEP:Pyr PTS (SUCpts)
   Phosphoenolpyruvate [cytosol] + Sucrose [extracellular space] -> Pyruvate [cytosol] + Sucrose 6-phosphate [cytosol]
   Genes: GD3902_RS04410 [WP_008878796_1] and WP_008880652.1 and WP_011887060.1

82. Sulfoacetate transport via ABC system (SULAabc)
   ATP [cytosol] + H2O [cytosol] + Sulfoacetate [extracellular space] -> ADP [cytosol] + H+ [cytosol] + Phosphate [cytosol] + Sulfoacetate [cytosol]

83. Tartrate/succinate antiporter (TARTRt7)
   Succinate [cytosol] + L-tartrate [extracellular space] <-> L-tartrate [cytosol] + Succinate [extracellular space]

84. L threonine reversible transport via proton symport (THRt2r)
   H+ [extracellular space] + L-Threonine [extracellular space] <-> H+ [cytosol] + L-Threonine [cytosol]
   Genes: GD3902_RS04725 [WP_008878868_1]

85. Trehalose transport via PEP:Pyr PTS (TREpts), EC 2.7.1.69
   Phosphoenolpyruvate [cytosol] + Trehalose [extracellular space] -> Pyruvate [cytosol] + Alpha,alpha'-Trehalose 6-phosphate [cytosol]
   Genes: GD3902_RS04410 [WP_008878796_1] and treP [WP_008881839_1] and WP_011887060.1

86. L tryptophan reversible transport via proton symport (TRPt2r)
   H+ [extracellular space] + L-Tryptophan [extracellular space] <-> H+ [cytosol] + L-Tryptophan [cytosol]
   Genes: GD3902_RS05915 [WP_011886865_1] or WP_011888296.1

87. L tyrosine reversible transport via proton symport (TYRt2r)
   H+ [extracellular space] + L-Tyrosine [extracellular space] <-> H+ [cytosol] + L-Tyrosine [cytosol]
   Genes: WP_011888296.1

88. Uracil transport in via proton symport (URAt2)
   H+ [extracellular space] + Uracil [extracellular space] -> H+ [cytosol] + Uracil [cytosol]
   Genes: GD3902_RS03785 [WP_008878660_1]

89. Urate permease (URATEt_1)
   H+ [extracellular space] + Urate [extracellular space] <-> H+ [cytosol] + Urate [cytosol]
   Genes: GD3902_RS01825 [WP_008879314_1]

90. L-valine transport via ABC system (VALabc)
   ATP [cytosol] + H2O [cytosol] + L-Valine [extracellular space] -> ADP [cytosol] + H+ [cytosol] + Phosphate [cytosol] + L-Valine [cytosol]
   Genes: GD3902_RS11970 [WP_008880213_1] and GD3902_RS11965 [WP_008880214_1] and GD3902_RS11960 [WP_008880215_1] and GD3902_RS11975 [WP_011888126_1] and WP_035499339.1

91. L valine reversible transport via proton symport (VALt2r)
   H+ [extracellular space] + L-Valine [extracellular space] <-> H+ [cytosol] + L-Valine [cytosol]
   Genes: WP_011888304.1

92. Xanthine transport in via proton symport (XANt2)
   H+ [extracellular space] + Xanthine [extracellular space] -> H+ [cytosol] + Xanthine [cytosol]
   Genes: GD3902_RS01825 [WP_008879314_1]

93. D-xylose transport via ABC system (XYLabc)
   ATP [cytosol] + H2O [cytosol] + D-Xylose [extracellular space] -> ADP [cytosol] + H+ [cytosol] + Phosphate [cytosol] + D-Xylose [cytosol]
   Genes: (GD3902_RS03105 [WP_008878519_1] and GD3902_RS03115 [WP_008878521_1] and WP_011888264.1) or (chvE [WP_008880038_1] and WP_011887527.1 and mmsA [WP_011887528_1])

94. Oligo-xylan ABC transport (XYLANabc)
   ATP [cytosol] + H2O [cytosol] + Xylan (4 backbone units, 1 glcur side chain) [extracellular space] -> ADP [cytosol] + H+ [cytosol] + Phosphate [cytosol] + Xylan (4 backbone units, 1 glcur side chain) [cytosol]

95. D-xylose transport in via proton symport (XYLt2)
   H+ [extracellular space] + D-Xylose [extracellular space] -> H+ [cytosol] + D-Xylose [cytosol]
   Genes: GD3902_RS06900 [WP_008881198_1]

96. D-ribose transport via ABC system (RIBabc), EC 3.6.3.17
   ATP [cytosol] + H2O [cytosol] + D-Ribose [extracellular space] -> ADP [cytosol] + H+ [cytosol] + Phosphate [cytosol] + D-Ribose [cytosol]
   Genes: rbsB [WP_008881316_1] and rbsC [WP_008881317_1] and rbsD [WP_008881319_1] and WP_011888299.1

97. D ribose transport out via ABC system (RIBabc1)
   ATP [cytosol] + H2O [cytosol] + D-Ribose [cytosol] -> ADP [cytosol] + H+ [cytosol] + Phosphate [cytosol] + D-Ribose [extracellular space]
   Genes: rbsB [WP_008881316_1] and rbsC [WP_008881317_1] and rbsD [WP_008881319_1] and WP_011888299.1

98. Zinc transport out via antiport (ZN2t4)
   Zinc [cytosol] + H+ [extracellular space] + Potassium [extracellular space] -> H+ [cytosol] + Potassium [cytosol] + Zinc [extracellular space]
   Genes: WP_008879454.1

99. Zinc transport via ABC system (ZNabc), EC 3.6.3.5
   ATP [cytosol] + H2O [cytosol] + Zinc [extracellular space] -> ADP [cytosol] + H+ [cytosol] + Phosphate [cytosol] + Zinc [cytosol]
   Genes: GD3902_RS12575 [WP_011888020_1] or (WP_008879885.1 and WP_011887822.1)

Genes: GD3902_RS04410, WP_011887060.1, nagE, WP_008879164.1, WP_011888296.1, GD3902_RS11970, GD3902_RS11965, GD3902_RS11960, GD3902_RS11975, WP_035499339.1, GD3902_RS17550, GD3902_RS17560, WP_011887522.1, GD3902_RS06900, WP_011887247.1, WP_008878647.1, cax, WP_008879454.1, GD3902_RS06050, GD3902_RS06055, WP_008880150.1, WP_008880151.1, WP_008880152.1, GD3902_RS08450, WP_011886631.1, GD3902_RS08440, copZ, WP_008879169.1, WP_011886725.1, GD3902_RS05215, opp3C, opp3b, GD3902_RS05230, GD3902_RS02195, feoB, WP_011887904.1, GD3902_RS02190, GD3902_RS02240, WP_011887270.1, WP_041264380.1, WP_011887495.1, WP_011886826.1, WP_008880585.1, WP_008880769.1, WP_011887549.1, WP_008878797.1, WP_011888432.1, GD3902_RS09500, WP_029761042.1, GD3902_RS09505, GD3902_RS14965, WP_081432661.1, WP_011886717.1, GD3902_RS02995, GD3902_RS05635, GD3902_RS05640, GD3902_RS06005, WP_011886899.1, WP_011886755.1, WP_011887424.1, WP_011886649.1, WP_011888304.1, WP_011888103.1, WP_008880988.1, WP_011887374.1, WP_008879372.1, GD3902_RS02105, GD3902_RS02100, GD3902_RS11575, GD3902_RS11570, WP_011888139.1, GD3902_RS01725, WP_008879274.1, corA, GD3902_RS12575, WP_008879885.1, WP_011887822.1, WP_011887558.1, WP_041264377.1, GD3902_RS05435, WP_008878828.1, WP_011887839.1, rbsB, rbsC, rbsD, WP_011888299.1, GD3902_RS00520, WP_011887635.1, GD3902_RS06930, WP_008879050.1, GD3902_RS05570, WP_008879052.1, WP_049756675.1, WP_008880652.1, GD3902_RS04725, treP, GD3902_RS05915, GD3902_RS03785, GD3902_RS01825, GD3902_RS03105, GD3902_RS03115, WP_011888264.1, chvE, WP_011887527.1, mmsA